Penicillin and cephalosporin biosynthesis - Skermanella rosea
KEGG pathway sroe00311
Organism: Skermanella rosea (Prokaryotes > Bacteria > Alphaproteobacteria > Skermanella)
Projected from a reference pathway through KEGG orthologs, so not all of it need apply to this organism.
Class: Metabolism > Biosynthesis of other secondary metabolites

[Reactions]
Penicillin => Penicilloic acid. Penicillin + H2O <=> Penicilloic acid (R06363, EC 3.5.2.6). Catalysed by beta-lactamase class A: bla (JL101_002725).
